One subsystem of 2572089.3 (emmamglass/PATHGENN), a genome-scale metabolic model of TM7 phylum sp. oral taxon 952: 3 reactions and 1 gene.
The model file names no subsystems; reactions are grouped by the subsystem or pathway that their identifiers have in BiGG, VMH, KEGG or MetaCyc, so a group may be only a fragment of its pathway.

reaction | equation | compartment | EC | gene rule | PMID
rxn04584 | Coumermic acid + 2 dTDP-5-dimethyl-L-lyxose + 2 S-Adenosyl-L-methionine ⇌ Coumermycin D + 2 S-Adenosyl-homocysteine + 2 H+ + 2 dTDP | cytosol | - | ag:AAG29794 | -
rxn04590 | Novclobiocin 105 + S-Adenosyl-L-methionine ⇌ Novclobiocin 104 + S-Adenosyl-homocysteine + H+ | cytosol | - | ag:AAG29794 | -
rxn04587 | Desmethyldescarbamoylnovobiocin + S-Adenosyl-L-methionine ⇌ Descarbamoylnovobiocin + S-Adenosyl-homocysteine + H+ | cytosol | 2.1.1.285 | ag:AAG29794 | -

Subsystem: Novobiocin biosynthesis